1,4-dihydroxy-2-naphthoate biosynthesis in Bacillus aquiflavi

Class: Quinol/quinone metabolism. Proteins placed by automatic annotation (unreviewed entries).

Sub-pathway: 1,4-dihydroxy-2-naphthoate from chorismate
Step 2 of 7: 2-succinyl-5-enolpyruvyl-6-hydroxy-3-cyclohexene-1-carboxylic-acid synthase (EC 2.2.1.9). Genes: menD (G4D64_09155, A0A6B3W198)
  isochorismate + 2-oxoglutarate + H(+) = 5-enolpyruvoyl-6-hydroxy-2-succinyl-cyclohex-3-ene-1-carboxylate + CO2 [RHEA:25593]
Step 3 of 7: 2-succinyl-6-hydroxy-2,4-cyclohexadiene-1-carboxylate synthase (EC 4.2.99.20). Genes: menH (G4D64_09160, A0A6B3VXE3)
  5-enolpyruvoyl-6-hydroxy-2-succinyl-cyclohex-3-ene-1-carboxylate = (1R,6R)-6-hydroxy-2-succinyl-cyclohexa-2,4-diene-1-carboxylate + pyruvate [RHEA:25597]
Step 4 of 7: o-succinylbenzoate synthase (EC 4.2.1.113). Genes: menC (G4D64_04875, A0A6B3VZ21)
  (1R,6R)-6-hydroxy-2-succinyl-cyclohexa-2,4-diene-1-carboxylate = 2-succinylbenzoate + H2O [RHEA:10196]
Step 5 of 7: o-succinylbenzoate--CoA ligase (EC 6.2.1.26). Genes: menE (G4D64_09170, A0A6B3W2A6)
  2-succinylbenzoate + ATP + CoA = 2-succinylbenzoyl-CoA + AMP + diphosphate [RHEA:17009]
Step 6 of 7: 1,4-dihydroxy-2-naphthoyl-CoA synthase (EC 4.1.3.36). Genes: menB (G4D64_09165, A0A6B3W123)
  2-succinylbenzoyl-CoA + H(+) = 1,4-dihydroxy-2-naphthoyl-CoA + H2O [RHEA:26562]
